A KEGG organism pathway
Organism: Maribacter cobaltidurans (Prokaryotes > Bacteria > Bacteroidota > Maribacter)
Genes are placed on KEGG's reference pathway by orthology. The organism may not use every step.

Reactions
Ammonia => L-Glutamine. ATP + L-Glutamate + Ammonia <=> ADP + Orthophosphate + L-Glutamine (R00253, EC 6.3.1.2). Catalysed by glutamine synthetase: CJ263_02390, CJ263_02395.
L-Glutamate <=> Ammonia. L-Glutamate + NADP+ + H2O <=> 2-Oxoglutarate + Ammonia + NADPH + H+ (R00248, EC 1.4.1.13, 1.4.1.4). Catalysed by glutamate dehydrogenase (NADP+): CJ263_09370; glutamate synthase (NADPH) large chain: CJ263_12820; glutamate synthase (NADPH) small chain: gltD (CJ263_12815).
L-Glutamine => L-Glutamate. 2 L-Glutamate + NADP+ <=> L-Glutamine + 2-Oxoglutarate + NADPH + H+ (R00114, EC 1.4.1.13). Catalysed by glutamate synthase (NADPH) large chain: CJ263_12820; glutamate synthase (NADPH) small chain: gltD.
CO2 => HCO3-. HCO3- + H+ <=> CO2 + H2O (R10092, EC 4.2.1.1). Catalysed by carbonic anhydrase: CJ263_09030, CJ263_09035; carbonic anhydrase: CJ263_04820.
2-Nitropropane => Nitrite. Ethylnitronate + Oxygen + Reduced FMN <=> Acetaldehyde + Nitrite + FMN + H2O (R00025, EC 1.13.12.16). Catalysed by nitronate monooxygenase: CJ263_09330.

The pathway described above: Nitrogen metabolism - Maribacter cobaltidurans
KEGG pathway marb00910
Class: Metabolism > Energy metabolism
